Heme O biosynthesis in Trebonia kvetii

Class: Porphyrin-containing compound metabolism. Proteins placed by automatic annotation (unreviewed entries).

Sub-pathway: heme O from protoheme
Step 1 of 1: heme o synthase (EC 2.5.1.141). Genes: ctaB (EAS64_30870, A0A6P2BT48), ctaB (EAS64_29585, A0A6P2BU67), ctaB (EAS64_01565, A0A6P2C584)
  heme b + (2E,6E)-farnesyl diphosphate + H2O = Fe(II)-heme o + diphosphate [RHEA:28070]
